Organism: Halorubrum lacusprofundi ATCC 49239, genome GCF_000022205.1 (Euryarchaeota); 2 of 3 orthologous groups of one pathway present.

- LipA, Lipoate synthase (COG0320; EC 2.8.1.8): HLAC_RS10440 (WP_015910799.1, 312 aa)
- LplA, Lipoate-protein ligase A (COG0095; EC 6.3.1.20): HLAC_RS02645 (WP_049933164.1, 290 aa), HLAC_RS10580 (WP_015910827.1, 237 aa)
Not found in this genome: LipB (COG0321)

Pathway or system: Lipoate biosynthesis.
